# Starch and sucrose metabolism - Staphylococcus nepalensis
KEGG pathway snl00500
Organism: Staphylococcus nepalensis (Prokaryotes > Bacteria > Bacilli > Staphylococcus)
The steps and any description are KEGG's general ones. This genome's genes are matched to them by orthology.
Class: Metabolism > Carbohydrate metabolism

Reactions
* D-Glucose 1-phosphate => UDP-glucose. UTP + D-Glucose 1-phosphate <=> Diphosphate + UDP-glucose (R00289, EC 2.7.7.9). Catalysed by UTP--glucose-1-phosphate uridylyltransferase: BJD96_11380.
* D-Glucose 1-phosphate <=> D-Glucose 6-phosphate (R08639, EC 5.4.2.2). Catalysed by phosphoglucomutase: BJD96_09645.
* D-Glucose => D-Glucose 6-phosphate. ATP + D-Glucose <=> ADP + D-Glucose 6-phosphate (R00299, EC 2.7.1.2). Catalysed by glucokinase: BJD96_06610.
* D-Glucose 6-phosphate <=> D-Fructose 6-phosphate (R00771, EC 5.3.1.9). Catalysed by glucose-6-phosphate isomerase: BJD96_10050.
* alpha,alpha-Trehalose => alpha,alpha'-Trehalose 6-phosphate. alpha,alpha-Trehalose + Protein N(pi)-phospho-L-histidine <=> alpha,alpha'-Trehalose 6-phosphate + Protein histidine (R02780, EC 2.7.1.201). Catalysed by sugar PTS system EIIA component: BJD96_07155; trehalose PTS system EIIBC or EIIBCA component: BJD96_12765.
* Cellobiose => 6-Phospho-beta-D-glucosyl-(1,4)-D-glucose. Protein N(pi)-phospho-L-histidine + Cellobiose <=> Protein histidine + 6-Phospho-beta-D-glucosyl-(1,4)-D-glucose (R11172, EC 2.7.1.205). Catalysed by cellobiose PTS system EIIA component: BJD96_00720; cellobiose PTS system EIIB component: BJD96_00710; cellobiose PTS system EIIC component: BJD96_00715.
* 6-Phospho-beta-D-glucosyl-(1,4)-D-glucose => D-Glucose 6-phosphate + D-Glucose. 6-Phospho-beta-D-glucosyl-(1,4)-D-glucose + H2O <=> D-Glucose + D-Glucose 6-phosphate (R00839, EC 3.2.1.86). Catalysed by 6-phospho-beta-glucosidase: BJD96_00660, BJD96_00805, BJD96_00810.
* Maltose => D-Glucose. Maltose + H2O <=> 2 D-Glucose (R00028, EC 3.2.1.20). Catalysed by alpha-glucosidase: BJD96_06800.
* Maltose => Maltose 6'-phosphate. Protein N(pi)-phospho-L-histidine + Maltose <=> Protein histidine + Maltose 6'-phosphate (R04111, EC 2.7.1.208). Catalysed by alpha-glucoside PTS system EIICB component: BJD96_03240, BJD96_11915; sugar PTS system EIIA component: BJD96_07155; maltose/glucose PTS system EIICB component: BJD96_01590.
* Sucrose => D-Glucose + D-Fructose. Sucrose + H2O <=> D-Fructose + D-Glucose (R00801, EC 3.2.1.20, 3.2.1.26). Catalysed by alpha-glucosidase: BJD96_06800; beta-fructofuranosidase: BJD96_04645.
* D-Fructose => D-Fructose 6-phosphate. ATP + D-Fructose <=> ADP + D-Fructose 6-phosphate (R00760, EC 2.7.1.4). Catalysed by fructokinase: BJD96_04650.
* Sucrose => Sucrose 6-phosphate. Sucrose + Protein N(pi)-phospho-L-histidine <=> Sucrose 6-phosphate + Protein histidine (R00811, EC 2.7.1.211). Catalysed by sucrose PTS system EIIBCA or EIIBC component: BJD96_02900, BJD96_03295.
* Sucrose 6-phosphate => D-Fructose + D-Glucose 6-phosphate. Sucrose 6-phosphate + H2O <=> D-Fructose + D-Glucose 6-phosphate (R03921, EC 3.2.1.26). Catalysed by beta-fructofuranosidase: BJD96_04645.
